Organism: Shimia abyssi. Proteins placed by automatic annotation (unreviewed entries).

Sub-pathway: succinyl-CoA from propanoyl-CoA
Step 1 of 3: propionyl-CoA carboxylase (EC 6.4.1.3). Genes: CLV88_101498 (A0A2P8FK23)
  propanoyl-CoA + hydrogencarbonate + ATP = (S)-methylmalonyl-CoA + ADP + phosphate + H(+) [RHEA:23720]

Pathway: propanoyl-CoA degradation (metabolic intermediate metabolism) in Shimia abyssi.
